L-tyrosine biosynthesis in Vagococcus penaei

Class: Amino-acid biosynthesis. Proteins placed by automatic annotation (unreviewed entries).

Sub-pathway: (4-hydroxyphenyl)pyruvate from prephenate (NAD(+) route)
Step 1 of 1: prephenate dehydrogenase (EC 1.3.1.12). Genes: BW732_00195 (A0A1Q2D378)
  prephenate + NAD(+) = 3-(4-hydroxyphenyl)pyruvate + CO2 + NADH [RHEA:13869]
